Threonine and Lysine Metabolism in Weissella kandleri DSM 20593
Subsystem of EMBL GEMs Weissella kandleri DSM 20593, a genome-scale metabolic model of Weissella kandleri DSM 20593. It holds 4 reactions and 2 genes.
The model file names no subsystems; reactions are grouped by the subsystem or pathway that their identifiers have in BiGG, VMH, KEGG or MetaCyc, so a group may be only a fragment of its pathway.

1. L-allo-threonine dehydrogenase, EC 1.1.1.381
   L-Allo-threonine + Nicotinamide adenine dinucleotide phosphate <-> L-2-Amino-3-oxobutanoate + H+ + Nicotinamide adenine dinucleotide phosphate - reduced  (cytosol)

2. Succinyl-diaminopimelate desuccinylase, EC 3.5.1.18
   H2O + N-Succinyl-LL-2,6-diaminoheptanedioate -> LL-2,6-Diaminoheptanedioate + Succinate  (cytosol)
   Genes: WP_057754469.1 or WP_057754914.1

3. Succinyldiaminopimelate transaminase, EC 2.6.1.17
   2-Oxoglutarate + N-Succinyl-LL-2,6-diaminoheptanedioate <-> L-Glutamate + N-Succinyl-2-L-amino-6-oxoheptanedioate  (cytosol)

4. Tetrahydrodipicolinate succinylase, EC 2.3.1.117
   H2O + Succinyl-CoA + 2,3,4,5-Tetrahydrodipicolinate -> Coenzyme A + N-Succinyl-2-L-amino-6-oxoheptanedioate  (cytosol)

Genes: WP_057754469.1, WP_057754914.1